YL32 (AGStecher/OMM12-Resource): C4 photosynthetic carbon assimilation cycle, NADP-ME type
Organism: Enterocloster clostridioformis
4 reactions and 7 genes.

reaction | equation | compartment | EC | gene rule | PMID
(S)-Malate:NADP+ oxidoreductase(oxaloacetate-decarboxylating) | NADP + L-Malate => CO2 + Pyruvate + NADPH | cytosol | 1.1.1.40 | QQR00747_1 or QQR00988_1 | -
ATP:pyruvate,phosphate phosphotransferase | Phosphate + Pyruvate + ATP => PPi + 2 H+ + AMP + Phosphoenolpyruvate | cytosol | 2.7.9.1 | QQR02400_1 | -
(S)-Malate:NADP+ oxidoreductase | NADP + L-Malate <=> H+ + NADPH + Oxaloacetate | cytosol | 1.1.1.82 | QQR00318_1 | -
oxaloacetate carboxy-lyase (pyruvate-forming) | H+ + Oxaloacetate => CO2 + Pyruvate | cytosol | 4.1.1.112, 4.1.1.3, 7.2.4.2 | ((QQQ98842_1 or QQR01225_1) and QQQ98843_1) or QQR00747_1 or QQR00988_1 | -